# Fatty acid biosynthesis - Roseinatronobacter bogoriensis subsp. barguzinensis
KEGG pathway rbg00061
Organism: Roseinatronobacter bogoriensis subsp. barguzinensis (Prokaryotes > Bacteria > Alphaproteobacteria > Roseinatronobacter)
Genes are placed on KEGG's reference pathway by orthology. The organism may not use every step.
Class: Metabolism > Lipid metabolism

## Fatty acid biosynthesis, elongation (module M00083, complete in this genome)
Step 1: Acetyl-[acyl-carrier protein] + Malonyl-[acyl-carrier protein] => Acetoacetyl-[acp]. Acetyl-[acyl-carrier protein] + Malonyl-[acyl-carrier protein] <=> Acetoacetyl-[acp] + CO2 + Acyl-carrier protein (R04355, EC 2.3.1.179, 2.3.1.41). Catalysed by 3-oxoacyl-[acyl-carrier-protein] synthase I: BG454_08935; 3-oxoacyl-[acyl-carrier-protein] synthase II: fabF (BG454_10930).
Step 2: Acetoacetyl-[acp] <=> (3R)-3-Hydroxybutanoyl-[acyl-carrier protein]. (3R)-3-Hydroxybutanoyl-[acyl-carrier protein] + NADP+ <=> Acetoacetyl-[acp] + NADPH + H+ (R04533, EC 1.1.1.100). Catalysed by 3-oxoacyl-[acyl-carrier protein] reductase: BG454_12620, fabG (BG454_10920).
Step 3: (3R)-3-Hydroxybutanoyl-[acyl-carrier protein] <=> But-2-enoyl-[acyl-carrier protein]. (3R)-3-Hydroxybutanoyl-[acyl-carrier protein] <=> But-2-enoyl-[acyl-carrier protein] + H2O (R04428, EC 4.2.1.59). Catalysed by 3-hydroxyacyl-[acyl-carrier protein] dehydratase / trans-2-decenoyl-[acyl-carrier protein] isomerase: BG454_14430; 3-hydroxyacyl-[acyl-carrier-protein] dehydratase: fabZ (BG454_12830).
Step 4: But-2-enoyl-[acyl-carrier protein] <=> Butyryl-[acp]. Butyryl-[acp] + NAD+ <=> But-2-enoyl-[acyl-carrier protein] + NADH + H+ (R04429, EC 1.3.1.9). Catalysed by enoyl-[acyl-carrier protein] reductase I: BG454_12515, BG454_08930. Alternatively: Butyryl-[acp] + NADP+ <=> But-2-enoyl-[acyl-carrier protein] + NADPH + H+ (R04430, EC 1.3.1.10). Catalysed by enoyl-[acyl-carrier protein] reductase I: BG454_12515, BG454_08930.
Step 5: Butyryl-[acp] + Malonyl-[acyl-carrier protein] => 3-Oxohexanoyl-[acp]. Butyryl-[acp] + Malonyl-[acyl-carrier protein] <=> 3-Oxohexanoyl-[acp] + CO2 + Acyl-carrier protein (R04952, EC 2.3.1.179, 2.3.1.41). Catalysed by 3-oxoacyl-[acyl-carrier-protein] synthase I: BG454_08935; 3-oxoacyl-[acyl-carrier-protein] synthase II: fabF.
Step 6: 3-Oxohexanoyl-[acp] <=> (3R)-3-Hydroxyhexanoyl-[acyl-carrier protein]. (3R)-3-Hydroxyhexanoyl-[acyl-carrier protein] + NADP+ <=> 3-Oxohexanoyl-[acp] + NADPH + H+ (R04953, EC 1.1.1.100). Catalysed by 3-oxoacyl-[acyl-carrier protein] reductase: BG454_12620, fabG.
Step 7: (3R)-3-Hydroxyhexanoyl-[acyl-carrier protein] <=> trans-Hex-2-enoyl-[acp]. (3R)-3-Hydroxyhexanoyl-[acyl-carrier protein] <=> trans-Hex-2-enoyl-[acp] + H2O (R04954, EC 4.2.1.59). Catalysed by 3-hydroxyacyl-[acyl-carrier protein] dehydratase / trans-2-decenoyl-[acyl-carrier protein] isomerase: BG454_14430; 3-hydroxyacyl-[acyl-carrier-protein] dehydratase: fabZ.
Step 8: trans-Hex-2-enoyl-[acp] <=> Hexanoyl-[acp]. Hexanoyl-[acp] + NAD+ <=> trans-Hex-2-enoyl-[acp] + NADH + H+ (R04955, EC 1.3.1.9). Catalysed by enoyl-[acyl-carrier protein] reductase I: BG454_12515, BG454_08930. Alternatively: Hexanoyl-[acp] + NADP+ <=> trans-Hex-2-enoyl-[acp] + NADPH + H+ (R04956, EC 1.3.1.10). Catalysed by enoyl-[acyl-carrier protein] reductase I: BG454_12515, BG454_08930.
Step 9: Hexanoyl-[acp] + Malonyl-[acyl-carrier protein] => 3-Oxooctanoyl-[acp]. Hexanoyl-[acp] + Malonyl-[acyl-carrier protein] <=> 3-Oxooctanoyl-[acp] + CO2 + Acyl-carrier protein (R04957, EC 2.3.1.179, 2.3.1.41). Catalysed by 3-oxoacyl-[acyl-carrier-protein] synthase I: BG454_08935; 3-oxoacyl-[acyl-carrier-protein] synthase II: fabF.
Step 10: 3-Oxooctanoyl-[acp] <=> (3R)-3-Hydroxyoctanoyl-[acyl-carrier protein]. (3R)-3-Hydroxyoctanoyl-[acyl-carrier protein] + NADP+ <=> 3-Oxooctanoyl-[acp] + NADPH + H+ (R04536, EC 1.1.1.100). Catalysed by 3-oxoacyl-[acyl-carrier protein] reductase: BG454_12620, fabG.
Step 11: (3R)-3-Hydroxyoctanoyl-[acyl-carrier protein] <=> trans-Oct-2-enoyl-[acp]. (3R)-3-Hydroxyoctanoyl-[acyl-carrier protein] <=> trans-Oct-2-enoyl-[acp] + H2O (R04537, EC 4.2.1.59). Catalysed by 3-hydroxyacyl-[acyl-carrier protein] dehydratase / trans-2-decenoyl-[acyl-carrier protein] isomerase: BG454_14430; 3-hydroxyacyl-[acyl-carrier-protein] dehydratase: fabZ.
Step 12: trans-Oct-2-enoyl-[acp] <=> Octanoyl-[acp]. Octanoyl-[acp] + NAD+ <=> trans-Oct-2-enoyl-[acp] + NADH + H+ (R04958, EC 1.3.1.9). Catalysed by enoyl-[acyl-carrier protein] reductase I: BG454_12515, BG454_08930. Alternatively: Octanoyl-[acp] + NADP+ <=> trans-Oct-2-enoyl-[acp] + NADPH + H+ (R04959, EC 1.3.1.10). Catalysed by enoyl-[acyl-carrier protein] reductase I: BG454_12515, BG454_08930.
Step 13: Octanoyl-[acp] + Malonyl-[acyl-carrier protein] => 3-Oxodecanoyl-[acp]. Octanoyl-[acp] + Malonyl-[acyl-carrier protein] <=> 3-Oxodecanoyl-[acp] + CO2 + Acyl-carrier protein (R04960, EC 2.3.1.179, 2.3.1.41). Catalysed by 3-oxoacyl-[acyl-carrier-protein] synthase I: BG454_08935; 3-oxoacyl-[acyl-carrier-protein] synthase II: fabF.
Step 14: 3-Oxodecanoyl-[acp] <=> (3R)-3-Hydroxydecanoyl-[acyl-carrier protein]. (3R)-3-Hydroxydecanoyl-[acyl-carrier protein] + NADP+ <=> 3-Oxodecanoyl-[acp] + NADPH (R04534, EC 1.1.1.100). Catalysed by 3-oxoacyl-[acyl-carrier protein] reductase: BG454_12620, fabG.
Step 15: (3R)-3-Hydroxydecanoyl-[acyl-carrier protein] <=> trans-Dec-2-enoyl-[acp]. (3R)-3-Hydroxydecanoyl-[acyl-carrier protein] <=> trans-Dec-2-enoyl-[acp] + H2O (R04535, EC 4.2.1.59). Catalysed by 3-hydroxyacyl-[acyl-carrier protein] dehydratase / trans-2-decenoyl-[acyl-carrier protein] isomerase: BG454_14430; 3-hydroxyacyl-[acyl-carrier-protein] dehydratase: fabZ.
Step 16: trans-Dec-2-enoyl-[acp] <=> Decanoyl-[acp]. Decanoyl-[acp] + NAD+ <=> trans-Dec-2-enoyl-[acp] + NADH + H+ (R04961, EC 1.3.1.9). Catalysed by enoyl-[acyl-carrier protein] reductase I: BG454_12515, BG454_08930. Alternatively: Decanoyl-[acp] + NADP+ <=> trans-Dec-2-enoyl-[acp] + NADPH + H+ (R04962, EC 1.3.1.10). Catalysed by enoyl-[acyl-carrier protein] reductase I: BG454_12515, BG454_08930.
Step 17: Decanoyl-[acp] + Malonyl-[acyl-carrier protein] => 3-Oxododecanoyl-[acp]. Decanoyl-[acp] + Malonyl-[acyl-carrier protein] <=> 3-Oxododecanoyl-[acp] + CO2 + Acyl-carrier protein (R04963, EC 2.3.1.179, 2.3.1.41). Catalysed by 3-oxoacyl-[acyl-carrier-protein] synthase I: BG454_08935; 3-oxoacyl-[acyl-carrier-protein] synthase II: fabF.
Step 18: 3-Oxododecanoyl-[acp] <=> (3R)-3-Hydroxydodecanoyl-[acyl-carrier protein]. (3R)-3-Hydroxydodecanoyl-[acyl-carrier protein] + NADP+ <=> 3-Oxododecanoyl-[acp] + NADPH + H+ (R04964, EC 1.1.1.100). Catalysed by 3-oxoacyl-[acyl-carrier protein] reductase: BG454_12620, fabG.
Step 19: (3R)-3-Hydroxydodecanoyl-[acyl-carrier protein] <=> trans-Dodec-2-enoyl-[acp]. (3R)-3-Hydroxydodecanoyl-[acyl-carrier protein] <=> trans-Dodec-2-enoyl-[acp] + H2O (R04965, EC 4.2.1.59). Catalysed by 3-hydroxyacyl-[acyl-carrier protein] dehydratase / trans-2-decenoyl-[acyl-carrier protein] isomerase: BG454_14430; 3-hydroxyacyl-[acyl-carrier-protein] dehydratase: fabZ.
Step 20: trans-Dodec-2-enoyl-[acp] <=> Dodecanoyl-[acyl-carrier protein]. Dodecanoyl-[acyl-carrier protein] + NAD+ <=> trans-Dodec-2-enoyl-[acp] + NADH + H+ (R04724, EC 1.3.1.9). Catalysed by enoyl-[acyl-carrier protein] reductase I: BG454_12515, BG454_08930. Alternatively: Dodecanoyl-[acyl-carrier protein] + NADP+ <=> trans-Dodec-2-enoyl-[acp] + NADPH + H+ (R04725, EC 1.3.1.10). Catalysed by enoyl-[acyl-carrier protein] reductase I: BG454_12515, BG454_08930.
Step 21: Dodecanoyl-[acyl-carrier protein] + Malonyl-[acyl-carrier protein] => 3-Oxotetradecanoyl-[acp]. Dodecanoyl-[acyl-carrier protein] + Malonyl-[acyl-carrier protein] <=> 3-Oxotetradecanoyl-[acp] + CO2 + Acyl-carrier protein (R04726, EC 2.3.1.179, 2.3.1.41). Catalysed by 3-oxoacyl-[acyl-carrier-protein] synthase I: BG454_08935; 3-oxoacyl-[acyl-carrier-protein] synthase II: fabF.
Step 22: 3-Oxotetradecanoyl-[acp] <=> (3R)-3-Hydroxytetradecanoyl-[acyl-carrier protein]. (3R)-3-Hydroxytetradecanoyl-[acyl-carrier protein] + NADP+ <=> 3-Oxotetradecanoyl-[acp] + NADPH + H+ (R04566, EC 1.1.1.100). Catalysed by 3-oxoacyl-[acyl-carrier protein] reductase: BG454_12620, fabG.
Step 23: (3R)-3-Hydroxytetradecanoyl-[acyl-carrier protein] <=> trans-Tetradec-2-enoyl-[acp]. (3R)-3-Hydroxytetradecanoyl-[acyl-carrier protein] <=> trans-Tetradec-2-enoyl-[acp] + H2O (R04568, EC 4.2.1.59). Catalysed by 3-hydroxyacyl-[acyl-carrier protein] dehydratase / trans-2-decenoyl-[acyl-carrier protein] isomerase: BG454_14430; 3-hydroxyacyl-[acyl-carrier-protein] dehydratase: fabZ.
Step 24: trans-Tetradec-2-enoyl-[acp] <=> Tetradecanoyl-[acp]. Tetradecanoyl-[acp] + NAD+ <=> trans-Tetradec-2-enoyl-[acp] + NADH + H+ (R04966, EC 1.3.1.9). Catalysed by enoyl-[acyl-carrier protein] reductase I: BG454_12515, BG454_08930. Alternatively: Tetradecanoyl-[acp] + NADP+ <=> trans-Tetradec-2-enoyl-[acp] + NADPH + H+ (R04967, EC 1.3.1.10). Catalysed by enoyl-[acyl-carrier protein] reductase I: BG454_12515, BG454_08930.
Step 25: Tetradecanoyl-[acp] + Malonyl-[acyl-carrier protein] => 3-Oxohexadecanoyl-[acp]. Tetradecanoyl-[acp] + Malonyl-[acyl-carrier protein] <=> 3-Oxohexadecanoyl-[acp] + CO2 + Acyl-carrier protein (R04968, EC 2.3.1.179, 2.3.1.41). Catalysed by 3-oxoacyl-[acyl-carrier-protein] synthase I: BG454_08935; 3-oxoacyl-[acyl-carrier-protein] synthase II: fabF.
Step 26: 3-Oxohexadecanoyl-[acp] <=> (3R)-3-Hydroxypalmitoyl-[acyl-carrier protein]. (3R)-3-Hydroxypalmitoyl-[acyl-carrier protein] + NADP+ <=> 3-Oxohexadecanoyl-[acp] + NADPH + H+ (R04543, EC 1.1.1.100). Catalysed by 3-oxoacyl-[acyl-carrier protein] reductase: BG454_12620, fabG.
Step 27: (3R)-3-Hydroxypalmitoyl-[acyl-carrier protein] <=> trans-Hexadec-2-enoyl-[acp]. (3R)-3-Hydroxypalmitoyl-[acyl-carrier protein] <=> trans-Hexadec-2-enoyl-[acp] + H2O (R04544, EC 4.2.1.59). Catalysed by 3-hydroxyacyl-[acyl-carrier protein] dehydratase / trans-2-decenoyl-[acyl-carrier protein] isomerase: BG454_14430; 3-hydroxyacyl-[acyl-carrier-protein] dehydratase: fabZ.
Step 28: trans-Hexadec-2-enoyl-[acp] <=> Hexadecanoyl-[acp]. Hexadecanoyl-[acp] + NAD+ <=> trans-Hexadec-2-enoyl-[acp] + NADH + H+ (R04969, EC 1.3.1.9). Catalysed by enoyl-[acyl-carrier protein] reductase I: BG454_12515, BG454_08930. Alternatively: Hexadecanoyl-[acp] + NADP+ <=> trans-Hexadec-2-enoyl-[acp] + NADPH + H+ (R04970, EC 1.3.1.10). Catalysed by enoyl-[acyl-carrier protein] reductase I: BG454_12515, BG454_08930.

## Fatty acid biosynthesis, initiation (module M00082, complete in this genome)
Step 1: Acetyl-CoA <=> Malonyl-CoA. ATP + Acetyl-CoA + HCO3- <=> ADP + Orthophosphate + Malonyl-CoA (R00742, EC 6.4.1.2). Catalysed by acetyl-CoA carboxylase, biotin carboxylase subunit: accC (BG454_09040); acetyl-CoA carboxylase carboxyl transferase subunit alpha: BG454_15600; acetyl-CoA carboxylase carboxyl transferase subunit beta: BG454_17445; acetyl-CoA carboxylase biotin carboxyl carrier protein: accB (BG454_09045).
Step 2: Malonyl-CoA => Malonyl-[acyl-carrier protein]. Malonyl-CoA + Acyl-carrier protein <=> CoA + Malonyl-[acyl-carrier protein] (R01626, EC 2.3.1.39). Catalysed by [acyl-carrier-protein] S-malonyltransferase: fabD (BG454_12945).
Step 3: From the substrate of step 1: Acetyl-CoA => Acetyl-[acyl-carrier protein]. Reaction R01624. No gene is listed for this step.
Step 4: Acetyl-[acyl-carrier protein] + Malonyl-[acyl-carrier protein] => Acetoacetyl-[acp]. Reaction R04355 (BG454_08935, fabF), as in step 1 of module M00083.
* Alternative to steps 3-4: Acetyl-CoA + Malonyl-[acyl-carrier protein] => Acetoacetyl-[acp]. Acetyl-CoA + Malonyl-[acyl-carrier protein] <=> Acetoacetyl-[acp] + CoA + CO2 (R10707, EC 2.3.1.180). Catalysed by 3-oxoacyl-[acyl-carrier-protein] synthase III: BG454_12690.

## Further reactions
* Hexadecanoic acid => Palmitoyl-CoA. ATP + Hexadecanoic acid + CoA <=> AMP + Palmitoyl-CoA + Diphosphate (R01280, EC 6.2.1.3). Catalysed by long-chain-fatty-acid---CoA ligase: BG454_05105, BG454_10585.
* Acyl-[acyl-carrier protein] + Malonyl-[acyl-carrier protein] => 3-Oxoacyl-[acyl-carrier protein]. Acyl-[acyl-carrier protein] + Malonyl-[acyl-carrier protein] <=> 3-Oxoacyl-[acyl-carrier protein] + CO2 + Acyl-carrier protein (R02768, EC 2.3.1.179, 2.3.1.41). Catalysed by 3-oxoacyl-[acyl-carrier-protein] synthase I: BG454_08935; 3-oxoacyl-[acyl-carrier-protein] synthase II: fabF.
* 3-Oxoacyl-[acyl-carrier protein] <=> (3R)-3-Hydroxyacyl-[acyl-carrier protein]. (3R)-3-Hydroxyacyl-[acyl-carrier protein] + NADP+ <=> 3-Oxoacyl-[acyl-carrier protein] + NADPH + H+ (R02767, EC 1.1.1.100). Catalysed by 3-oxoacyl-[acyl-carrier protein] reductase: BG454_12620, fabG.
* (3R)-3-Hydroxyacyl-[acyl-carrier protein] <=> trans-2,3-Dehydroacyl-[acyl-carrier protein]. (3R)-3-Hydroxyacyl-[acyl-carrier protein] <=> trans-2,3-Dehydroacyl-[acyl-carrier protein] + H2O (R10208, EC 4.2.1.59). Catalysed by 3-hydroxyacyl-[acyl-carrier protein] dehydratase / trans-2-decenoyl-[acyl-carrier protein] isomerase: BG454_14430; 3-hydroxyacyl-[acyl-carrier-protein] dehydratase: fabZ.
* trans-2,3-Dehydroacyl-[acyl-carrier protein] <=> Acyl-[acyl-carrier protein]. Acyl-[acyl-carrier protein] + NAD+ <=> trans-2,3-Dehydroacyl-[acyl-carrier protein] + NADH + H+ (R01403, EC 1.3.1.9). Catalysed by enoyl-[acyl-carrier protein] reductase I: BG454_12515, BG454_08930.
* trans-2,3-Dehydroacyl-[acyl-carrier protein] <=> Acyl-[acyl-carrier protein]. Acyl-[acyl-carrier protein] + NADP+ <=> trans-2,3-Dehydroacyl-[acyl-carrier protein] + NADPH + H+ (R01404, EC 1.3.1.10). Catalysed by enoyl-[acyl-carrier protein] reductase I: BG454_12515, BG454_08930.
* Hexadecanoyl-[acp] + Malonyl-[acyl-carrier protein] => 3-Oxostearoyl-[acp]. Hexadecanoyl-[acp] + Malonyl-[acyl-carrier protein] <=> 3-Oxostearoyl-[acp] + Acyl-carrier protein + CO2 (R07762, EC 2.3.1.179, 2.3.1.41). Catalysed by 3-oxoacyl-[acyl-carrier-protein] synthase I: BG454_08935; 3-oxoacyl-[acyl-carrier-protein] synthase II: fabF.
* 3-Oxostearoyl-[acp] <=> (3R)-3-Hydroxyoctadecanoyl-[acyl-carrier protein]. 3-Oxostearoyl-[acp] + NADPH + H+ <=> (3R)-3-Hydroxyoctadecanoyl-[acyl-carrier protein] + NADP+ (R07763, EC 1.1.1.100). Catalysed by 3-oxoacyl-[acyl-carrier protein] reductase: BG454_12620, fabG.
* (3R)-3-Hydroxyoctadecanoyl-[acyl-carrier protein] <=> (2E)-Octadecenoyl-[acp]. (3R)-3-Hydroxyoctadecanoyl-[acyl-carrier protein] <=> (2E)-Octadecenoyl-[acp] + H2O (R07764, EC 2.3.1.-, 4.2.1.-). Catalysed by 3-hydroxyacyl-[acyl-carrier-protein] dehydratase: fabZ.
* (2E)-Octadecenoyl-[acp] <=> Octadecanoyl-[acyl-carrier protein]. (2E)-Octadecenoyl-[acp] + NADH + H+ <=> Octadecanoyl-[acyl-carrier protein] + NAD+ (R07765, EC 1.3.1.9). Catalysed by enoyl-[acyl-carrier protein] reductase I: BG454_12515, BG454_08930.
* trans-Dec-2-enoyl-[acp] <=> cis-Dec-3-enoyl-[acp] (R07639, EC 5.3.3.14). Catalysed by 3-hydroxyacyl-[acyl-carrier protein] dehydratase / trans-2-decenoyl-[acyl-carrier protein] isomerase: BG454_14430.
* Long-chain fatty acid => Long-chain acyl-CoA. ATP + Long-chain fatty acid + CoA <=> AMP + Diphosphate + Long-chain acyl-CoA (R00390, EC 6.2.1.3). Catalysed by long-chain-fatty-acid---CoA ligase: BG454_05105, BG454_10585.

## Other genes on the map
* BG454_17595: acyl carrier protein [K02078]
* BG454_10925: acyl carrier protein [K02078]

## Modules complete in this genome
* beta-Oxidation, acyl-CoA synthesis (M00086)
* Fatty acid biosynthesis, initiation (M00082)
* Fatty acid biosynthesis, elongation (M00083)
